A KEGG organism pathway
Organism: Thermaerobacter composti (Prokaryotes > Bacteria > Clostridia > Thermaerobacter)
Projected from a reference pathway through KEGG orthologs, so not all of it need apply to this organism.
Only part of this genome's gene assignments is listed here.

[Reaction sequence 1]
(1) alpha-D-Glucose => alpha-D-Glucose 6-phosphate. ATP + alpha-D-Glucose <=> ADP + alpha-D-Glucose 6-phosphate (R01786, EC 2.7.1.2). Catalysed by glucokinase: Q5761_02355, Q5761_07645.
(2) alpha-D-Glucose 6-phosphate <=> D-Fructose 6-phosphate (R13199, EC 5.3.1.9). Catalysed by glucose/mannose-6-phosphate isomerase: Q5761_02045, Q5761_07650.
(3) D-Fructose 6-phosphate => D-Fructose 1,6-bisphosphate. ATP + D-Fructose 6-phosphate <=> ADP + D-Fructose 1,6-bisphosphate (R00756, EC 2.7.1.11). Catalysed by 6-phosphofructokinase 1: pfkA (Q5761_01710).
(4) D-Fructose 1,6-bisphosphate <=> Glycerone phosphate + D-Glyceraldehyde 3-phosphate (R01068, EC 4.1.2.13). Catalysed by fructose 1,6-bisphosphate aldolase/phosphatase: fbp (Q5761_04370); fructose-bisphosphate aldolase, class II: Q5761_02145.
(5) Glycerone phosphate <=> D-Glyceraldehyde 3-phosphate. D-Glyceraldehyde 3-phosphate <=> Glycerone phosphate (R01015, EC 5.3.1.1). Catalysed by triosephosphate isomerase (TIM): tpiA (Q5761_11640).
(6) D-Glyceraldehyde 3-phosphate <=> 3-Phospho-D-glyceroyl phosphate. D-Glyceraldehyde 3-phosphate + Orthophosphate + NAD+ <=> 3-Phospho-D-glyceroyl phosphate + NADH + H+ (R01061, EC 1.2.1.12). Catalysed by glyceraldehyde 3-phosphate dehydrogenase (phosphorylating): gap (Q5761_11650).
(7) 3-Phospho-D-glyceroyl phosphate <=> 3-Phospho-D-glycerate. ATP + 3-Phospho-D-glycerate <=> ADP + 3-Phospho-D-glyceroyl phosphate (R01512, EC 2.7.2.3). Catalysed by phosphoglycerate kinase: Q5761_11645.
(8) 3-Phospho-D-glycerate <=> 2-Phospho-D-glycerate. 2-Phospho-D-glycerate <=> 3-Phospho-D-glycerate (R01518, EC 5.4.2.12). Catalysed by 2,3-bisphosphoglycerate-independent phosphoglycerate mutase: gpmI (Q5761_11635).
(9) 2-Phospho-D-glycerate <=> Phosphoenolpyruvate. 2-Phospho-D-glycerate <=> Phosphoenolpyruvate + H2O (R00658, EC 4.2.1.11). Catalysed by enolase 1/2/3: eno (Q5761_11630).
(10) Phosphoenolpyruvate => Pyruvate. ATP + Pyruvate <=> ADP + Phosphoenolpyruvate (R00200, EC 2.7.1.40). Catalysed by pyruvate kinase: pyk (Q5761_01715).

[Reaction sequence 2]
(1) Oxaloacetate => Phosphoenolpyruvate. ATP + Oxaloacetate <=> ADP + Phosphoenolpyruvate + CO2 (R00341, EC 4.1.1.49). Catalysed by phosphoenolpyruvate carboxykinase (ATP): pckA (Q5761_09825).
(2) Phosphoenolpyruvate <=> 2-Phospho-D-glycerate. Reaction R00658 (eno), as in step 9 of reaction sequence 1.
(3) 2-Phospho-D-glycerate <=> 3-Phospho-D-glycerate. Reaction R01518 (gpmI), as in step 8 of reaction sequence 1.
(4) 3-Phospho-D-glycerate <=> 3-Phospho-D-glyceroyl phosphate. Reaction R01512 (Q5761_11645), as in step 7 of reaction sequence 1.
(5) 3-Phospho-D-glyceroyl phosphate <=> D-Glyceraldehyde 3-phosphate. Reaction R01061 (gap), as in step 6 of reaction sequence 1.
(6) D-Glyceraldehyde 3-phosphate <=> Glycerone phosphate. Reaction R01015 (tpiA), as in step 5 of reaction sequence 1.
(7) Glycerone phosphate + D-Glyceraldehyde 3-phosphate <=> D-Fructose 1,6-bisphosphate. Reaction R01068 (fbp, Q5761_02145), as in step 4 of reaction sequence 1.
(8) D-Fructose 1,6-bisphosphate => D-Fructose 6-phosphate. D-Fructose 1,6-bisphosphate + H2O <=> D-Fructose 6-phosphate + Orthophosphate (R00762, EC 3.1.3.11). Catalysed by fructose 1,6-bisphosphate aldolase/phosphatase: fbp; fructose-1,6-bisphosphatase II: glpX (Q5761_02150).

[Reaction sequence 3]
(1) Pyruvate + Thiamin diphosphate => 2-(alpha-Hydroxyethyl)thiamine diphosphate. Pyruvate + Thiamin diphosphate <=> 2-(alpha-Hydroxyethyl)thiamine diphosphate + CO2 (R00014, EC 1.2.4.1). Catalysed by pyruvate dehydrogenase E1 component subunit alpha: pdhA (Q5761_08465); pyruvate dehydrogenase E1 component subunit beta: Q5761_08460.
(2) 2-(alpha-Hydroxyethyl)thiamine diphosphate + Enzyme N6-(lipoyl)lysine <=> [Dihydrolipoyllysine-residue acetyltransferase] S-acetyldihydrolipoyllysine + Thiamin diphosphate (R03270, EC 1.2.4.1). Catalysed by pyruvate dehydrogenase E1 component subunit alpha: pdhA; pyruvate dehydrogenase E1 component subunit beta: Q5761_08460.
(3) [Dihydrolipoyllysine-residue acetyltransferase] S-acetyldihydrolipoyllysine <=> Acetyl-CoA + Enzyme N6-(dihydrolipoyl)lysine. Acetyl-CoA + Enzyme N6-(dihydrolipoyl)lysine <=> CoA + [Dihydrolipoyllysine-residue acetyltransferase] S-acetyldihydrolipoyllysine (R02569, EC 2.3.1.12). Catalysed by pyruvate dehydrogenase E2 component (dihydrolipoyllysine-residue acetyltransferase): Q5761_08455, Q5761_09290.
  Alternative to steps 1-3: Pyruvate => Acetyl-CoA. Pyruvate + CoA + NAD+ <=> Acetyl-CoA + CO2 + NADH + H+ (R00209, EC 1.2.1.104). Catalysed by pyruvate dehydrogenase E1 component subunit alpha: pdhA; pyruvate dehydrogenase E1 component subunit beta: Q5761_08460; dihydrolipoyl dehydrogenase: lpdA (Q5761_08450), Q5761_09280; pyruvate dehydrogenase E2 component (dihydrolipoyllysine-residue acetyltransferase): Q5761_08455, Q5761_09290. Alternatively: 2 Reduced ferredoxin + Acetyl-CoA + CO2 + 2 H+ <=> 2 Oxidized ferredoxin + Pyruvate + CoA (R01196, EC 1.2.7.11). Catalysed by 2-oxoglutarate/2-oxoacid ferredoxin oxidoreductase subunit alpha: Q5761_06965, Q5761_07350, Q5761_07560; 2-oxoglutarate/2-oxoacid ferredoxin oxidoreductase subunit beta: Q5761_06970, Q5761_07345, Q5761_07565.
(4) Enzyme N6-(dihydrolipoyl)lysine <=> Enzyme N6-(lipoyl)lysine. Enzyme N6-(dihydrolipoyl)lysine + NAD+ <=> Enzyme N6-(lipoyl)lysine + NADH + H+ (R07618, EC 1.8.1.4). Catalysed by dihydrolipoyl dehydrogenase: lpdA, Q5761_09280.

[Further reactions]
  beta-D-Glucose => beta-D-Glucose 6-phosphate. ATP + beta-D-Glucose <=> ADP + beta-D-Glucose 6-phosphate (R01600, EC 2.7.1.2). Catalysed by glucokinase: Q5761_02355, Q5761_07645.
  alpha-D-Glucose 6-phosphate <=> beta-D-Glucose 6-phosphate (R02739, EC 5.3.1.9). Catalysed by glucose/mannose-6-phosphate isomerase: Q5761_02045, Q5761_07650.
  alpha-D-Glucose 6-phosphate <=> beta-D-Fructose 6-phosphate (R02740, EC 5.3.1.9). Catalysed by glucose/mannose-6-phosphate isomerase: Q5761_02045, Q5761_07650.
  Pyruvate <=> Phosphoenolpyruvate. ATP + Pyruvate + Orthophosphate <=> AMP + Phosphoenolpyruvate + Diphosphate (R00206, EC 2.7.9.1). Catalysed by pyruvate, orthophosphate dikinase: ppdK (Q5761_11165).
  Acetate => Acetyl-CoA. ATP + Acetate + CoA <=> AMP + Diphosphate + Acetyl-CoA (R00235, EC 6.2.1.1). Catalysed by acetyl-CoA synthetase: acs (Q5761_02035), Q5761_06670, acs (Q5761_08995).
  Acetaldehyde <=> Acetate. Acetaldehyde + NAD+ + H2O <=> Acetate + NADH + H+ (R00710, EC 1.2.1.3). Catalysed by aldehyde dehydrogenase (NAD+): Q5761_07790.
  Ethanol <=> Acetaldehyde. Ethanol + NAD+ <=> Acetaldehyde + NADH + H+ (R00754, EC 1.1.1.1). Catalysed by alcohol dehydrogenase: Q5761_09255; alcohol dehydrogenase, propanol-preferring: Q5761_11025.

Name of this pathway: Glycolysis / Gluconeogenesis - Thermaerobacter composti
KEGG pathway tcp00010
Class: Metabolism > Carbohydrate metabolism

[Modules complete in this genome]
  Glycolysis, core module involving three-carbon compounds (M00002)
  Gluconeogenesis, oxaloacetate => fructose-6P (M00003)
  Glycolysis (Embden-Meyerhof pathway), glucose => pyruvate (M00001)
  Pyruvate oxidation, pyruvate => acetyl-CoA (M00307)
